Organism: Novosphingobium taihuense. Proteins placed by automatic annotation (unreviewed entries).

Sub-pathway: pyridoxine 5'-phosphate from D-erythrose 4-phosphate
Step 4 of 5: 4-hydroxythreonine-4-phosphate dehydrogenase (EC 1.1.1.262). Genes: pdxA (GGR37_000368, A0A7W7ESE6)
  4-(phosphooxy)-L-threonine + NAD(+) = 3-amino-2-oxopropyl phosphate + CO2 + NADH [RHEA:32275]
Step 5 of 5: pyridoxine 5'-phosphate synthase (EC 2.6.99.2). Genes: pdxJ (GGR37_001474, A0A7W7ABH9)
  3-amino-2-oxopropyl phosphate + 1-deoxy-D-xylulose 5-phosphate = pyridoxine 5'-phosphate + phosphate + 2 H2O + H(+) [RHEA:15265]

Pathway: pyridoxine 5'-phosphate biosynthesis (cofactor biosynthesis) in Novosphingobium taihuense.
